# Chlorocyclohexane and chlorobenzene degradation - Pseudomonas kermanshahensis
KEGG pathway pkm00361
Organism: Pseudomonas kermanshahensis (Prokaryotes > Bacteria > other Gammaproteobacteria > Pseudomonas)
Projected from a reference pathway through KEGG orthologs, so not all of it need apply to this organism.
Only part of this genome's gene assignments is listed here.
Class: Metabolism > Xenobiotics biodegradation and metabolism

Benzene degradation, benzene => catechol (module M00548, complete in this genome):
Step 1: Benzene => Phenol. Benzene + Oxygen + NADH + H+ <=> Phenol + NAD+ + H2O (R10042, EC 1.14.13.244). Catalysed by phenol/toluene 2-monooxygenase (NADH) P3/A3: PZ739_17300; phenol/toluene 2-monooxygenase (NADH) P1/A1: PZ739_17310; phenol/toluene 2-monooxygenase (NADH) P2/A2: PZ739_17305; phenol/toluene 2-monooxygenase (NADH) P4/A4: PZ739_17295; phenol/toluene 2-monooxygenase (NADH) P5/A5: PZ739_17290; phenol/toluene 2-monooxygenase (NADH) P0/A0: PZ739_17315.
Step 2: Phenol => Catechol. Phenol + Oxygen + NADH + H+ <=> Catechol + NAD+ + H2O (R10043, EC 1.14.13.244). Catalysed by phenol/toluene 2-monooxygenase (NADH) P3/A3: PZ739_17300; phenol/toluene 2-monooxygenase (NADH) P1/A1: PZ739_17310; phenol/toluene 2-monooxygenase (NADH) P2/A2: PZ739_17305; phenol/toluene 2-monooxygenase (NADH) P4/A4: PZ739_17295; phenol/toluene 2-monooxygenase (NADH) P5/A5: PZ739_17290; phenol/toluene 2-monooxygenase (NADH) P0/A0: PZ739_17315.

Further reactions:
* 4-Chlorocatechol => 3-Chloro-cis,cis-muconate. 4-Chlorocatechol + Oxygen <=> 3-Chloro-cis,cis-muconate (R04258, EC 1.13.11.1). Catalysed by catechol 1,2-dioxygenase: catA (PZ739_16525).
* 3-Chloro-cis,cis-muconate => Protoanemonin. 3-Chloro-cis,cis-muconate <=> Protoanemonin + Hydrochloric acid + CO2 (R05390, EC 5.5.1.1). Catalysed by muconate cycloisomerase: PZ739_16535.
* Tetrachlorocatechol => Tetrachloro-cis,cis-muconate. Tetrachlorocatechol + Oxygen <=> Tetrachloro-cis,cis-muconate (R09134, EC 1.13.11.1). Catalysed by catechol 1,2-dioxygenase: catA.

Modules complete in this genome:
* Benzene degradation, benzene => catechol (M00548)
